Organism: Punica granatum
Source: MapMan bin assignment (PLAZA 5.0)

Phytosiderophore biosynthesis (1):
PGR083G0633

Ferric cation-chelator transporter (8):
PGR004G0935 PGR004G1234 PGR031G3341 PGR044G0268 PGR083G2754 PGR142G0577 PGR142G0589 PGR142G2353

MapMan bin: Nutrient uptake > metal homeostasis > iron > chelation-based strategy uptake
Identifier: 25.4.2.2
Parent bin: Nutrient uptake > metal homeostasis > iron
Child terms with annotated genes: Nutrient uptake > metal homeostasis > iron > chelation-based strategy uptake > phytosiderophore biosynthesis (1); Nutrient uptake > metal homeostasis > iron > chelation-based strategy uptake > ferric cation-chelator transporter (YSL) (8)
